Organism: Providencia sneebia DSM 19967. Proteins placed by automatic annotation (unreviewed entries).

Sub-pathway: 2-hydroxy-3-oxobutyl phosphate from D-ribulose 5-phosphate
Step 1 of 1: 3,4-dihydroxy-2-butanone-4-phosphate synthase (EC 4.1.99.12). Genes: ribB (OO7_04454, K8WV33)
  D-ribulose 5-phosphate = (2S)-2-hydroxy-3-oxobutyl phosphate + formate + H(+) [RHEA:18457]

Sub-pathway: 5-amino-6-(D-ribitylamino)uracil from GTP
Step 1 of 4: GTP cyclohydrolase II (EC 3.5.4.25). Genes: ribA (OO7_09667, K8W6L3)
  GTP + 4 H2O = 2,5-diamino-6-hydroxy-4-(5-phosphoribosylamino)-pyrimidine + formate + 2 phosphate + 3 H(+) [RHEA:23704]
Step 2 of 4: diaminohydroxyphosphoribosylaminopyrimidine deaminase (EC 3.5.4.26); 5-amino-6-(5-phosphoribosylamino)uracil reductase (EC 1.1.1.193). Genes: ribD (OO7_15079, K8W158)
  2,5-diamino-6-hydroxy-4-(5-phosphoribosylamino)-pyrimidine + H2O + H(+) = 5-amino-6-(5-phospho-D-ribosylamino)uracil + NH4(+) [RHEA:21868]
  5-amino-6-(5-phospho-D-ribitylamino)uracil + NADP(+) = 5-amino-6-(5-phospho-D-ribosylamino)uracil + NADPH + H(+) [RHEA:17845]

Sub-pathway: riboflavin from 2-hydroxy-3-oxobutyl phosphate and 5-amino-6-(D-ribitylamino)uracil
Step 1 of 2: 6,7-dimethyl-8-ribityllumazine synthase (EC 2.5.1.78). Genes: ribH (OO7_15074, K8WBC6)
  (2S)-2-hydroxy-3-oxobutyl phosphate + 5-amino-6-(D-ribitylamino)uracil = 6,7-dimethyl-8-(1-D-ribityl)lumazine + phosphate + 2 H2O + H(+) [RHEA:26152]
Step 2 of 2: riboflavin synthase (EC 2.5.1.9). Genes: OO7_08425 (K8WMN1)
  2 6,7-dimethyl-8-(1-D-ribityl)lumazine + H(+) = 5-amino-6-(D-ribitylamino)uracil + riboflavin [RHEA:20772]

Pathway: riboflavin biosynthesis (cofactor biosynthesis) in Providencia sneebia DSM 19967.
